Aeromonas_bestiarum_S24_bc24__testmultiplegenomes_RAST_fbamodel_SEED_model (TheMEMOLab/SalmonMicrobialGenomeAtlas_SMGA): Fatty acid biosynthesis
Organism: Aeromonas bestiarum
35 reactions and 24 genes.
The model file names no subsystems; reactions are grouped by the subsystem or pathway that their identifiers have in BiGG, VMH, KEGG or MetaCyc, so a group may be only a fragment of its pathway.

- (R)-3-Hydroxyoctanoyl-[acyl-carrier protein] ⇌ H2O + (2E)-Octenoyl-[acp] in the cytosol_0. (3R)-3-Hydroxybutanoyl-[acyl-carrier-protein] hydro-lyase (EC 2.3.1.85, 2.3.1.86, 4.2.1.58), encoded by Aeromonas_bestiarum_S24_bc24__testmultiplegenomes.RAST.CDS.3953 or Aeromonas_bestiarum_S24_bc24__testmultiplegenomes.RAST.CDS.2848.
- NADH + H+ + (2E)-Octenoyl-[acp] → NAD + Octanoyl-ACP in the cytosol_0. Octanoyl acyl carrier protein malonyl CoA C acyltransferasedecarboxylating oxoacyl and enoyl reducing (EC 1.3.1.9, 2.3.1.86), encoded by Aeromonas_bestiarum_S24_bc24__testmultiplegenomes.RAST.CDS.570 or Aeromonas_bestiarum_S24_bc24__testmultiplegenomes.RAST.CDS.2437.
- Octanoyl-ACP + Malonyl-acyl-carrierprotein- → CO2 + 3-oxodecanoyl-acp + ACP in the cytosol_0. Octanoyl acyl carrier protein malonyl acyl carrier protein C acyltransferase decarboxylating (EC 2.3.1.179, 2.3.1.180, 2.3.1.41), encoded by Aeromonas_bestiarum_S24_bc24__testmultiplegenomes.RAST.CDS.2620 or Aeromonas_bestiarum_S24_bc24__testmultiplegenomes.RAST.CDS.2879 or Aeromonas_bestiarum_S24_bc24__testmultiplegenomes.RAST.CDS.1610 or Aeromonas_bestiarum_S24_bc24__testmultiplegenomes.RAST.CDS.1596.
- NADP + (R)-3-Hydroxydecanoyl-[acyl-carrier protein] ⇌ NADPH + H+ + 3-oxodecanoyl-acp in the cytosol_0. (3R)-3-Hydroxydecanoyl-[acyl-carrier-protein]:NADP+ oxidoreductase (EC 1.1.1.100, 2.3.1.85, 2.3.1.86), encoded by Aeromonas_bestiarum_S24_bc24__testmultiplegenomes.RAST.CDS.1612 or Aeromonas_bestiarum_S24_bc24__testmultiplegenomes.RAST.CDS.2881.
- CoA + H+ + hexadecanoyl-acp ⇌ Palmitoyl-CoA + ACP in the cytosol_0. Acyl carrier protein acetyltransferase, encoded by Aeromonas_bestiarum_S24_bc24__testmultiplegenomes.RAST.CDS.2882.
- H+ + Malonyl-CoA + ACP ⇌ CoA + Malonyl-acyl-carrierprotein- in the cytosol_0. Malonyl CoA acyl carrier protein S malonyltransferase (EC 2.3.1.39, 2.3.1.85, 2.3.1.86), encoded by (Aeromonas_bestiarum_S24_bc24__testmultiplegenomes.RAST.CDS.1599 or Aeromonas_bestiarum_S24_bc24__testmultiplegenomes.RAST.CDS.1598 or Aeromonas_bestiarum_S24_bc24__testmultiplegenomes.RAST.CDS.2880) or Aeromonas_bestiarum_S24_bc24__testmultiplegenomes.RAST.CDS.2882.
- Butyryl-ACP + Malonyl-acyl-carrierprotein- → CO2 + 3-Oxohexanoyl-[acp] + ACP in the cytosol_0. butyryl acyl carrier protein malonyl acyl carrier protein C acyltransferase decarboxylating (EC 2.3.1.179, 2.3.1.180, 2.3.1.41), encoded by Aeromonas_bestiarum_S24_bc24__testmultiplegenomes.RAST.CDS.2620 or Aeromonas_bestiarum_S24_bc24__testmultiplegenomes.RAST.CDS.1613 or Aeromonas_bestiarum_S24_bc24__testmultiplegenomes.RAST.CDS.2879 or Aeromonas_bestiarum_S24_bc24__testmultiplegenomes.RAST.CDS.1610 or Aeromonas_bestiarum_S24_bc24__testmultiplegenomes.RAST.CDS.1596.
- NADP + D-3-Hydroxyhexanoyl-[acp] ⇌ NADPH + 3-Oxohexanoyl-[acp] in the cytosol_0. (3R)-3-Hydroxyhexanoyl-[acyl-carrier-protein]:NADP+ oxidoreductase (EC 1.1.1.100, 2.3.1.85, 2.3.1.86), encoded by Aeromonas_bestiarum_S24_bc24__testmultiplegenomes.RAST.CDS.1612 or Aeromonas_bestiarum_S24_bc24__testmultiplegenomes.RAST.CDS.2881.
- Acetyl-CoA + ACP ⇌ CoA + Acetyl-ACP in the cytosol_0. acetyl-CoA:[acyl-carrier-protein] S-acetyltransferase (EC 2.3.1.179, 2.3.1.180, 2.3.1.38), encoded by Aeromonas_bestiarum_S24_bc24__testmultiplegenomes.RAST.CDS.1599 or Aeromonas_bestiarum_S24_bc24__testmultiplegenomes.RAST.CDS.1598 or Aeromonas_bestiarum_S24_bc24__testmultiplegenomes.RAST.CDS.2880.
- Malonyl-acyl-carrierprotein- + Acetyl-ACP → CO2 + Acetoacetyl-ACP + ACP in the cytosol_0. Acyl acyl carrier protein malonyl acyl carrier protein C acyltransferase decarboxylating (EC 2.3.1.179, 2.3.1.180, 2.3.1.41), encoded by Aeromonas_bestiarum_S24_bc24__testmultiplegenomes.RAST.CDS.2620 or Aeromonas_bestiarum_S24_bc24__testmultiplegenomes.RAST.CDS.1613 or Aeromonas_bestiarum_S24_bc24__testmultiplegenomes.RAST.CDS.2879 or Aeromonas_bestiarum_S24_bc24__testmultiplegenomes.RAST.CDS.1610 or Aeromonas_bestiarum_S24_bc24__testmultiplegenomes.RAST.CDS.1596.
- NADP + (R)-3-Hydroxybutanoyl-[acyl-carrier protein] ⇌ NADPH + Acetoacetyl-ACP in the cytosol_0. (3R)-3-Hydroxybutanoyl-[acyl-carrier protein]:NADP+ oxidoreductase (EC 1.1.1.100, 2.3.1.85, 2.3.1.86), encoded by Aeromonas_bestiarum_S24_bc24__testmultiplegenomes.RAST.CDS.1612 or Aeromonas_bestiarum_S24_bc24__testmultiplegenomes.RAST.CDS.2881.
- H+ + Hexanoyl-ACP + Malonyl-acyl-carrierprotein- → CO2 + 3-oxooctanoyl-acp + ACP in the cytosol_0. hexanoyl acyl carrier protein malonyl acyl carrier protein C acyltransferase decarboxylating (EC 2.3.1.179, 2.3.1.180, 2.3.1.41), encoded by Aeromonas_bestiarum_S24_bc24__testmultiplegenomes.RAST.CDS.2620 or Aeromonas_bestiarum_S24_bc24__testmultiplegenomes.RAST.CDS.1613 or Aeromonas_bestiarum_S24_bc24__testmultiplegenomes.RAST.CDS.2879 or Aeromonas_bestiarum_S24_bc24__testmultiplegenomes.RAST.CDS.1610 or Aeromonas_bestiarum_S24_bc24__testmultiplegenomes.RAST.CDS.1596.
- NADP + (R)-3-Hydroxyoctanoyl-[acyl-carrier protein] ⇌ NADPH + H+ + 3-oxooctanoyl-acp in the cytosol_0. (3R)-3-Hydroxyoctanoyl-[acyl-carrier-protein]:NADP+ oxidoreductase (EC 1.1.1.100, 2.3.1.85, 2.3.1.86), encoded by Aeromonas_bestiarum_S24_bc24__testmultiplegenomes.RAST.CDS.1612 or Aeromonas_bestiarum_S24_bc24__testmultiplegenomes.RAST.CDS.2881.
- Acetyl-CoA + Malonyl-acyl-carrierprotein- → CoA + CO2 + Acetoacetyl-ACP in the cytosol_0. FabH (EC 2.3.1.180), encoded by Aeromonas_bestiarum_S24_bc24__testmultiplegenomes.RAST.CDS.2883 or Aeromonas_bestiarum_S24_bc24__testmultiplegenomes.RAST.CDS.4088.
- Decanoyl-ACP + Malonyl-acyl-carrierprotein- → CO2 + 3-oxododecanoyl-acp + ACP in the cytosol_0. Decanoyl acyl carrier protein malonyl acyl carrier protein C acyltransferase decarboxylating (EC 2.3.1.179, 2.3.1.180, 2.3.1.41), encoded by Aeromonas_bestiarum_S24_bc24__testmultiplegenomes.RAST.CDS.2620 or Aeromonas_bestiarum_S24_bc24__testmultiplegenomes.RAST.CDS.2879 or Aeromonas_bestiarum_S24_bc24__testmultiplegenomes.RAST.CDS.1610 or Aeromonas_bestiarum_S24_bc24__testmultiplegenomes.RAST.CDS.1596.
- NADP + D-3-Hydroxydodecanoyl-[acp] ⇌ NADPH + 3-oxododecanoyl-acp in the cytosol_0. (3R)-3-Hydroxydodecanoyl-[acyl-carrier-protein]:NADP+ oxidoreductase (EC 1.1.1.100, 2.3.1.85, 2.3.1.86), encoded by Aeromonas_bestiarum_S24_bc24__testmultiplegenomes.RAST.CDS.2881.
- Dodecanoyl-ACP + Malonyl-acyl-carrierprotein- → CO2 + 3-oxotetradecanoyl-acp + ACP in the cytosol_0. dodecanoyl acyl carrier protein malonyl acyl carrier protein C acyltransferase decarboxylating (EC 2.3.1.179, 2.3.1.180, 2.3.1.41), encoded by Aeromonas_bestiarum_S24_bc24__testmultiplegenomes.RAST.CDS.2620 or Aeromonas_bestiarum_S24_bc24__testmultiplegenomes.RAST.CDS.2879 or Aeromonas_bestiarum_S24_bc24__testmultiplegenomes.RAST.CDS.1610 or Aeromonas_bestiarum_S24_bc24__testmultiplegenomes.RAST.CDS.1596.
- NADP + HMA ⇌ NADPH + 3-oxotetradecanoyl-acp in the cytosol_0. 3R 3 Hydroxytetradecanoyl acyl carrier protein NADP plus oxidoreductase (EC 1.1.1.100, 2.3.1.85, 2.3.1.86), encoded by Aeromonas_bestiarum_S24_bc24__testmultiplegenomes.RAST.CDS.2881.
- Myristoyl-ACP + Malonyl-acyl-carrierprotein- → CO2 + 3-oxohexadecanoyl-acp + ACP in the cytosol_0. Tetradecanoyl acyl carrier protein malonyl acyl carrier protein C acyltransferase decarboxylating (EC 2.3.1.179, 2.3.1.180, 2.3.1.41), encoded by Aeromonas_bestiarum_S24_bc24__testmultiplegenomes.RAST.CDS.2620 or Aeromonas_bestiarum_S24_bc24__testmultiplegenomes.RAST.CDS.1613 or Aeromonas_bestiarum_S24_bc24__testmultiplegenomes.RAST.CDS.2879 or Aeromonas_bestiarum_S24_bc24__testmultiplegenomes.RAST.CDS.1610 or Aeromonas_bestiarum_S24_bc24__testmultiplegenomes.RAST.CDS.1596.
- NADP + R-3-hydroxypalmitoyl-acyl-carrierprotein- ⇌ NADPH + 3-oxohexadecanoyl-acp in the cytosol_0. (3R)-3-Hydroxypalmitoyl-[acyl-carrier-protein]:NADP+ oxidoreductase (EC 1.1.1.100, 2.3.1.85, 2.3.1.86), encoded by Aeromonas_bestiarum_S24_bc24__testmultiplegenomes.RAST.CDS.1612 or Aeromonas_bestiarum_S24_bc24__testmultiplegenomes.RAST.CDS.2881.
- (R)-3-Hydroxybutanoyl-[acyl-carrier protein] ⇌ H2O + But-2-enoyl-[acyl-carrier protein] in the cytosol_0. (3R)-3-Hydroxybutanoyl-[acyl-carrier-protein] hydro-lyase (EC 4.2.1.58), encoded by Aeromonas_bestiarum_S24_bc24__testmultiplegenomes.RAST.CDS.3953 or Aeromonas_bestiarum_S24_bc24__testmultiplegenomes.RAST.CDS.2848.
- NADH + 2 H+ + But-2-enoyl-[acyl-carrier protein] → NAD + Butyryl-ACP in the cytosol_0. Butyryl acyl carrier protein malonyl CoA C acyltransferasedecarboxylating oxoacyl and enoyl reducing (EC 1.3.1.9, 2.3.1.86), encoded by Aeromonas_bestiarum_S24_bc24__testmultiplegenomes.RAST.CDS.2437 or Aeromonas_bestiarum_S24_bc24__testmultiplegenomes.RAST.CDS.570.
- HMA ⇌ H2O + (2E)-Tetradecenoyl-[acp] in the cytosol_0. (3R)-3-Hydroxypalmitoyl-[acyl-carrier-protein] hydro-lyase (EC 2.3.1.85, 2.3.1.86, 4.2.1.59), encoded by Aeromonas_bestiarum_S24_bc24__testmultiplegenomes.RAST.CDS.2848.
- NADH + 2 H+ + (2E)-Tetradecenoyl-[acp] → NAD + Myristoyl-ACP in the cytosol_0. Tetradecanoyl acyl carrier protein malonyl CoA C acyltransferasedecarboxylating oxoacyl and enoyl reducing (EC 1.3.1.9, 2.3.1.86), encoded by Aeromonas_bestiarum_S24_bc24__testmultiplegenomes.RAST.CDS.570 or Aeromonas_bestiarum_S24_bc24__testmultiplegenomes.RAST.CDS.2437.
- D-3-Hydroxyhexanoyl-[acp] ⇌ H2O + (2E)-Hexenoyl-[acp] in the cytosol_0. (3R)-3-Hydroxybutanoyl-[acyl-carrier-protein] hydro-lyase (EC 2.3.1.85, 2.3.1.86, 4.2.1.58), encoded by Aeromonas_bestiarum_S24_bc24__testmultiplegenomes.RAST.CDS.3953 or Aeromonas_bestiarum_S24_bc24__testmultiplegenomes.RAST.CDS.2848.
- NADH + H+ + (2E)-Hexenoyl-[acp] → NAD + Hexanoyl-ACP in the cytosol_0. Hexanoyl acyl carrier protein malonyl CoA C acyltransferasedecarboxylating oxoacyl and enoyl reducing (EC 1.3.1.9, 2.3.1.86), encoded by Aeromonas_bestiarum_S24_bc24__testmultiplegenomes.RAST.CDS.2437 or Aeromonas_bestiarum_S24_bc24__testmultiplegenomes.RAST.CDS.570.
- ATP + CoA + Palmitate → PPi + AMP + H+ + Palmitoyl-CoA in the cytosol_0. Palmitate:CoA ligase (AMP-forming) (EC 6.2.1.3), encoded by Aeromonas_bestiarum_S24_bc24__testmultiplegenomes.RAST.CDS.2592 or Aeromonas_bestiarum_S24_bc24__testmultiplegenomes.RAST.CDS.4469 or Aeromonas_bestiarum_S24_bc24__testmultiplegenomes.RAST.CDS.1775 or Aeromonas_bestiarum_S24_bc24__testmultiplegenomes.RAST.CDS.2930 or Aeromonas_bestiarum_S24_bc24__testmultiplegenomes.RAST.CDS.4250.
- D-3-Hydroxydodecanoyl-[acp] ⇌ H2O + (2E)-Dodecenoyl-[acp] in the cytosol_0. (3R)-3-Hydroxybutanoyl-[acyl-carrier-protein] hydro-lyase (EC 2.3.1.85, 2.3.1.86, 4.2.1.58), encoded by Aeromonas_bestiarum_S24_bc24__testmultiplegenomes.RAST.CDS.3953 or Aeromonas_bestiarum_S24_bc24__testmultiplegenomes.RAST.CDS.2848.
- NADH + 2 H+ + (2E)-Dodecenoyl-[acp] → NAD + Dodecanoyl-ACP in the cytosol_0. Dodecanoyl acyl carrier protein malonyl CoA C acyltransferasedecarboxylating oxoacyl and enoyl reducing (EC 1.3.1.9, 2.3.1.86), encoded by Aeromonas_bestiarum_S24_bc24__testmultiplegenomes.RAST.CDS.570 or Aeromonas_bestiarum_S24_bc24__testmultiplegenomes.RAST.CDS.2437.
- ATP + Acetyl-CoA + H2CO3 → ADP + Phosphate + H+ + Malonyl-CoA in the cytosol_0. Acetyl-CoA:carbon-dioxide ligase (ADP-forming) (EC 6.4.1.2), encoded by Aeromonas_bestiarum_S24_bc24__testmultiplegenomes.RAST.CDS.3948 or Aeromonas_bestiarum_S24_bc24__testmultiplegenomes.RAST.CDS.2388.
- R-3-hydroxypalmitoyl-acyl-carrierprotein- ⇌ H2O + (2E)-Hexadecenoyl-[acp] in the cytosol_0. (3R)-3-Hydroxypalmitoyl-[acyl-carrier-protein] hydro-lyase (EC 2.3.1.85, 2.3.1.86, 4.2.1.61), encoded by Aeromonas_bestiarum_S24_bc24__testmultiplegenomes.RAST.CDS.3953 or Aeromonas_bestiarum_S24_bc24__testmultiplegenomes.RAST.CDS.2848.
- NADH + H+ + (2E)-Hexadecenoyl-[acp] → NAD + hexadecanoyl-acp in the cytosol_0. Hexadecanoyl acyl carrier protein malonyl CoA C acyltransferasedecarboxylating oxoacyl and enoyl reducing (EC 1.3.1.9, 2.3.1.86), encoded by Aeromonas_bestiarum_S24_bc24__testmultiplegenomes.RAST.CDS.2437 or Aeromonas_bestiarum_S24_bc24__testmultiplegenomes.RAST.CDS.570.
- (R)-3-Hydroxydecanoyl-[acyl-carrier protein] ⇌ H2O + H+ + (2E)-Decenoyl-[acp] in the cytosol_0. (3R)-3-Hydroxybutanoyl-[acyl-carrier-protein] hydro-lyase (EC 2.3.1.85, 2.3.1.86, 4.2.1.58), encoded by Aeromonas_bestiarum_S24_bc24__testmultiplegenomes.RAST.CDS.2848.
- NADH + 2 H+ + (2E)-Decenoyl-[acp] → NAD + Decanoyl-ACP in the cytosol_0. Decanoyl acyl carrier protein malonyl CoA C acyltransferasedecarboxylating oxoacyl and enoyl reducing (EC 1.3.1.9, 2.3.1.86), encoded by Aeromonas_bestiarum_S24_bc24__testmultiplegenomes.RAST.CDS.570 or Aeromonas_bestiarum_S24_bc24__testmultiplegenomes.RAST.CDS.2437.
- (2E)-Decenoyl-[acp] ⇌ cis-3-Decenoyl-[acyl-carrier protein] in the cytosol_0. decenoyl-[acyl-carrier-protein] delta2-trans-delta3-cis-isomerase (EC 5.3.3.14), encoded by Aeromonas_bestiarum_S24_bc24__testmultiplegenomes.RAST.CDS.2848 or Aeromonas_bestiarum_S24_bc24__testmultiplegenomes.RAST.CDS.2848.